Menaquinone biosynthesis in Mycolicibacterium elephantis DSM 44368

Class: Quinol/quinone metabolism. Proteins placed by automatic annotation (unreviewed entries).

Sub-pathway: menaquinol from 1,4-dihydroxy-2-naphthoate
Step 1 of 2: 1,4-dihydroxy-2-naphthoate polyprenyltransferase (EC 2.5.1.74). Genes: menA (MELE44368_24425, A0A439DQK3)
  an all-trans-polyprenyl diphosphate + 1,4-dihydroxy-2-naphthoate + H(+) = a 2-demethylmenaquinol + CO2 + diphosphate [RHEA:26478]
Step 2 of 2: demethylmenaquinone methyltransferase (EC 2.1.1.163). Genes: menG (MELE44368_03320, A0A439DVH1)
  a 2-demethylmenaquinol + S-adenosyl-L-methionine = a menaquinol + S-adenosyl-L-homocysteine + H(+) [RHEA:42640]

Not placed at a step:
Member: o-succinylbenzoate synthase (EC 4.2.1.113). Genes: menC (MELE44368_03370, A0A439DVH8)
  (1R,6R)-6-hydroxy-2-succinyl-cyclohexa-2,4-diene-1-carboxylate = 2-succinylbenzoate + H2O [RHEA:10196]
Member: 2-succinyl-5-enolpyruvyl-6-hydroxy-3-cyclohexene-1-carboxylic-acid synthase (EC 2.2.1.9). Genes: menD (MELE44368_03345, A0A439DVD6)
  isochorismate + 2-oxoglutarate + H(+) = 5-enolpyruvoyl-6-hydroxy-2-succinyl-cyclohex-3-ene-1-carboxylate + CO2 [RHEA:25593]
Member: 1,4-dihydroxy-2-naphthoyl-CoA synthase (EC 4.1.3.36). Genes: menB (MELE44368_03485, A0A439DVI7)
  2-succinylbenzoyl-CoA + H(+) = 1,4-dihydroxy-2-naphthoyl-CoA + H2O [RHEA:26562]
Other members. Genes: MELE44368_11515 (A0A439DYS6)
